# Solute transport > carrier-mediated transport > CPA superfamily > CPA-1 family

Organism: Arabidopsis thaliana
Source: MapMan bin assignment (PLAZA 5.0)

Solute transport > carrier-mediated transport > CPA superfamily > CPA-1 family > proton:cation antiporter (NHX) (6):
- NHX5 (sodium hydrogen exchanger 5)
- NHX2 (sodium hydrogen exchanger 2)
- NHX4 (sodium hydrogen exchanger 4)
- NHX1 (Na+/H+ exchanger 1)
- NHX3 (Na+/H+ (sodium hydrogen) exchanger 3)
- NHX6 (Na+/H+ antiporter 6)

Solute transport > carrier-mediated transport > CPA superfamily > CPA-1 family > proton:lithium/sodium cation antiporter (SOS1) (2):
- NHX8 (Na+/H+ exchanger 8)
- SOS1 (sodium proton exchanger, putative (NHX7) (SOS1))

Identifier: 24.2.8.1
Parent bin: Solute transport > carrier-mediated transport > CPA superfamily
Child terms with annotated genes: Solute transport > carrier-mediated transport > CPA superfamily > CPA-1 family > proton:cation antiporter (NHX) (6); Solute transport > carrier-mediated transport > CPA superfamily > CPA-1 family > proton:lithium/sodium cation antiporter (SOS1) (2)
